A KEGG organism pathway
Organism: Psychromonas ingrahamii (Prokaryotes > Bacteria > other Gammaproteobacteria > Psychromonas)
Genes are placed on KEGG's reference pathway by orthology. The organism may not use every step.

Reaction sequence 1
1) Acetyl-CoA <=> Acetyl phosphate. Acetyl-CoA + Orthophosphate <=> CoA + Acetyl phosphate (R00230, EC 2.3.1.8). Catalysed by phosphate acetyltransferase: Ping_3312.
2) Acetyl phosphate <=> Acetate. ATP + Acetate <=> ADP + Acetyl phosphate (R00315, EC 2.7.2.1). Catalysed by acetate kinase: Ping_2760, Ping_3311.

Further reactions
- L-Glutamate => 2-Oxoglutarate. L-Glutamate + NAD+ + H2O <=> 2-Oxoglutarate + Ammonia + NADH + H+ (R00243, EC 1.4.1.2). Catalysed by glutamate dehydrogenase: Ping_0851.
- Taurine => 5-L-Glutamyl-taurine. (5-L-Glutamyl)-peptide + Taurine <=> Peptide + 5-L-Glutamyl-taurine (R01687, EC 2.3.2.2). Catalysed by gamma-glutamyltranspeptidase / glutathione hydrolase: Ping_2396.
- Taurine + Pyruvate <=> Sulfoacetaldehyde + L-Alanine (R05652, EC 2.6.1.77). Catalysed by taurine-pyruvate aminotransferase: Ping_0051.
- L-Alanine <=> Pyruvate. L-Alanine + NAD+ + H2O <=> Pyruvate + Ammonia + NADH + H+ (R00396, EC 1.4.1.1). Catalysed by alanine dehydrogenase: Ping_3605.

Name of this pathway: Taurine and hypotaurine metabolism - Psychromonas ingrahamii
KEGG pathway pin00430
Class: Metabolism > Metabolism of other amino acids

Modules complete in this genome
- Phosphate acetyltransferase-acetate kinase pathway, acetyl-CoA => acetate (M00579)
